Organism: Mus musculus (translated from human by orthology)

Regulation collected from pathway and interaction resources:
Signalling regulators without a cited paper, each activates [this gene product]: Clk1 [Wang]
Tbp (TATA-box-binding protein) induces transcription of [this gene product] [DoRothEA-A, ENCODE-proximal, ORegAnno, PAZAR, DoRothEA confidence A; PMID 2153298, 2159384, 9388207]
Binding partners, no direction known: Bicd2 [HuRI, IntAct; PMID 32296183]; Cops6 [HPRD, SPIKE; PMID 16169070]; Crmp1 [HPRD, SPIKE; PMID 16169070]; Dsn1 [HINT, HPRD; PMID 26496610, 27881301, 33961781, 38459127, 15502821]; Fbxo28 [HuRI, IntAct; PMID 32296183]; Gdf9 [HPRD, SPIKE; PMID 16169070]; Git1 [HPRD, SPIKE; PMID 16169070]; Med31 [HPRD, SPIKE; PMID 16169070]; Mis12 [HINT, HPRD, HuRI, IntAct; PMID 26496610, 27881301, 35271311, 37398436, 38459127, 15502821, 25416956, 32296183]; Nfe2l2 [BioGRID, HINT, HPRD, NRF2ome, SPIKE; PMID 10419538, 11256947, 12020345, 32911434]; Ptn [HPRD, SPIKE; PMID 16169070, 16713569]; Tsnax [HuRI, IntAct; PMID 32296183]

Target: Pmf1
Identifier: Q9CPV5
Protein name: Polyamine-modulated factor 1